Propanoate degradation in Nocardia flavorosea

Class: Organic acid metabolism. Proteins placed by automatic annotation (unreviewed entries).

Member: aconitate hydratase (EC 4.2.1.3); 2-methylisocitrate dehydratase (EC 4.2.1.99). Genes: HGA15_00350 (A0A846Y9Y3)
  citrate = D-threo-isocitrate [RHEA:10336]
  (2S,3R)-3-hydroxybutane-1,2,3-tricarboxylate = 2-methyl-cis-aconitate + H2O [RHEA:17941]
Member: methylisocitrate lyase (EC 4.1.3.30). Genes: prpB (HGA15_19710, A0A846YL54)
  (2S,3R)-3-hydroxybutane-1,2,3-tricarboxylate = pyruvate + succinate [RHEA:16809]
Member: 2-methylisocitrate dehydratase (EC 4.2.1.99). Genes: leuC (HGA15_25930, A0A846YK66)
  (2S,3R)-3-hydroxybutane-1,2,3-tricarboxylate = 2-methyl-cis-aconitate + H2O [RHEA:17941]
